Glycogen metabolism in Pogonomyrmex barbatus

Class: Glycan biosynthesis. Proteins placed by automatic annotation (unreviewed entries).

Other members. Genes: LOC105424131 (A0A6I9VTX9), LOC105432250 (A0A6I9WNW9)
